Photosystem I in Methanothermobacter thermautotrophicus Delta H

Genome GCF_000008645.1 (Euryarchaeota); 1 of 17 orthologous groups present.

- Ycf3, Photosystem I assembly protein Ycf3, contains TPR repeats (COG5713): MTH_RS00850 (WP_238374219.1, 295 aa)
Not found in this genome: PsaA (COG5701), PsaB (COG5702), PsaC (COG5703), PsaD (COG5704), PsaE (COG5705), PsaF (COG5706), PsaI (COG5707), PsaJ (COG5708), PsaK (COG5709), PsaL (COG5710), PsaM (COG5711), Ycf4 (COG5712), Ycf37 (COG5714), Ycf33 (COG5715), LHCA5 (COG5743), PsaX (COG5745)
